Organism: Knoellia remsis. Proteins placed by automatic annotation (unreviewed entries).

Sub-pathway: menaquinol from 1,4-dihydroxy-2-naphthoate
Step 1 of 2: 1,4-dihydroxy-2-naphthoate polyprenyltransferase (EC 2.5.1.74). Genes: menA (BCF74_11075, A0A2T0UN89)
  an all-trans-polyprenyl diphosphate + 1,4-dihydroxy-2-naphthoate + H(+) = a 2-demethylmenaquinol + CO2 + diphosphate [RHEA:26478]
Step 2 of 2: demethylmenaquinone methyltransferase (EC 2.1.1.163). Genes: menG (BCF74_110105, A0A2T0UNB9)
  a 2-demethylmenaquinol + S-adenosyl-L-methionine = a menaquinol + S-adenosyl-L-homocysteine + H(+) [RHEA:42640]

Not placed at a step:
Member: o-succinylbenzoate synthase (EC 4.2.1.113). Genes: menC (BCF74_11085, A0A2T0UN99)
  (1R,6R)-6-hydroxy-2-succinyl-cyclohexa-2,4-diene-1-carboxylate = 2-succinylbenzoate + H2O [RHEA:10196]
Member: 2-succinyl-5-enolpyruvyl-6-hydroxy-3-cyclohexene-1-carboxylic-acid synthase (EC 2.2.1.9). Genes: menD (BCF74_110100, A0A2T0UN54)
  isochorismate + 2-oxoglutarate + H(+) = 5-enolpyruvoyl-6-hydroxy-2-succinyl-cyclohex-3-ene-1-carboxylate + CO2 [RHEA:25593]
Member: 1,4-dihydroxy-2-naphthoyl-CoA synthase (EC 4.1.3.36). Genes: menB (BCF74_11079, A0A2T0UN43)
  2-succinylbenzoyl-CoA + H(+) = 1,4-dihydroxy-2-naphthoyl-CoA + H2O [RHEA:26562]

Pathway: menaquinone biosynthesis (quinol/quinone metabolism) in Knoellia remsis.
